A KEGG organism pathway
Organism: Opitutaceae bacterium TAV5 (Prokaryotes > Bacteria > Verrucomicrobiota > unclassified Opitutaceae)
Genes are placed on KEGG's reference pathway by orthology. The organism may not use every step.

Reaction sequence 1:
1) Acetyl-CoA <=> Acetyl phosphate. Acetyl-CoA + Orthophosphate <=> CoA + Acetyl phosphate (R00230, EC 2.3.1.8). Catalysed by phosphate acetyltransferase: OPIT5_01645; phosphate acetyltransferase: OPIT5_01650; putative phosphotransacetylase: OPIT5_04190.
2) Acetyl phosphate <=> Acetate. ATP + Acetate <=> ADP + Acetyl phosphate (R00315, EC 2.7.2.1). Catalysed by acetate kinase: OPIT5_04205.

Reaction sequence 2 (genes listed for only part of it):
1) Acetyl-CoA => Pyruvate. 2 Reduced ferredoxin + Acetyl-CoA + CO2 + 2 H+ <=> 2 Oxidized ferredoxin + Pyruvate + CoA (R01196, EC 1.2.7.1). Catalysed by pyruvate-ferredoxin/flavodoxin oxidoreductase: OPIT5_17455. Alternatively: Pyruvate + CoA + Oxidized flavodoxin <=> Acetyl-CoA + CO2 + Reduced flavodoxin (R10866, EC 1.2.8.1). Catalysed by pyruvate-ferredoxin/flavodoxin oxidoreductase: OPIT5_17455.
2) Pyruvate => Phosphoenolpyruvate. ATP + Pyruvate + H2O <=> AMP + Phosphoenolpyruvate + Orthophosphate (R00199, EC 2.7.9.2). Catalysed by pyruvate, water dikinase: OPIT5_05325. Alternatively: ATP + Pyruvate + Orthophosphate <=> AMP + Phosphoenolpyruvate + Diphosphate (R00206, EC 2.7.9.1). Catalysed by pyruvate, orthophosphate dikinase: OPIT5_26140.
3) Phosphoenolpyruvate => Oxaloacetate. Orthophosphate + Oxaloacetate <=> H2O + Phosphoenolpyruvate + CO2 (R00345, EC 4.1.1.31). Catalysed by phosphoenolpyruvate carboxylase: OPIT5_23600.
4) Oxaloacetate => (S)-Malate. (S)-Malate + NAD+ <=> Oxaloacetate + NADH + H+ (R00342, EC 1.1.1.37). Catalysed by malate dehydrogenase: OPIT5_04620.
5) (S)-Malate <=> Fumarate. (S)-Malate <=> Fumarate + H2O (R01082, EC 4.2.1.2). Catalysed by fumarate hydratase, class I: OPIT5_05280; fumarate hydratase, class II: OPIT5_16035.
6) Fumarate <=> Succinate. Quinone + Succinate <=> Hydroquinone + Fumarate (R02164, EC 1.3.5.1). Catalysed by succinate dehydrogenase flavoprotein subunit: sdhA (OPIT5_20390); succinate dehydrogenase iron-sulfur subunit: OPIT5_20385; succinate dehydrogenase cytochrome b subunit: OPIT5_20395.
7) Succinate => Succinyl-CoA. ATP + Succinate + CoA <=> ADP + Orthophosphate + Succinyl-CoA (R00405, EC 6.2.1.5). Catalysed by succinyl-CoA synthetase alpha subunit: OPIT5_27250; succinyl-CoA synthetase beta subunit: OPIT5_27245.
8) Succinyl-CoA => 2-Oxoglutarate. Reaction R01197. No gene is listed for this step.
9) 2-Oxoglutarate => Isocitrate. Isocitrate + NADP+ <=> 2-Oxoglutarate + CO2 + NADPH + H+ (R00267, EC 1.1.1.42). Catalysed by isocitrate dehydrogenase: OPIT5_28950.
10) Isocitrate => cis-Aconitate. Isocitrate <=> cis-Aconitate + H2O (R01900, EC 4.2.1.3). Catalysed by aconitate hydratase A / 2-methylisocitrate dehydratase: acnA (OPIT5_16815).
11) cis-Aconitate => Citrate. Citrate <=> cis-Aconitate + H2O (R01325, EC 4.2.1.3). Catalysed by aconitate hydratase A / 2-methylisocitrate dehydratase: acnA.
12) Citrate => (3S)-Citryl-CoA. Reaction R01322. No gene is listed for this step.
13) (3S)-Citryl-CoA => Oxaloacetate + Acetyl-CoA. Reaction R00354. No gene is listed for this step.

Further reactions:
  Acetyl-CoA => Malonyl-CoA. ATP + Acetyl-CoA + HCO3- <=> ADP + Orthophosphate + Malonyl-CoA (R00742, EC 6.4.1.2). Catalysed by acetyl-CoA carboxylase, biotin carboxylase subunit: OPIT5_10590, OPIT5_14440; acetyl-CoA carboxylase carboxyl transferase subunit alpha: OPIT5_26420; acetyl-CoA carboxylase carboxyl transferase subunit beta: OPIT5_19930; acetyl-CoA carboxylase biotin carboxyl carrier protein: OPIT5_10600.
  (S)-Methylmalonyl-CoA => (R)-Methylmalonyl-CoA. (R)-Methylmalonyl-CoA <=> (S)-Methylmalonyl-CoA (R02765, EC 5.1.99.1). Catalysed by methylmalonyl-CoA/ethylmalonyl-CoA epimerase: OPIT5_02495.
  (R)-Methylmalonyl-CoA <=> Succinyl-CoA (R00833, EC 5.4.99.2). Catalysed by methylmalonyl-CoA mutase: OPIT5_02500, OPIT5_02505.
  10-Formyltetrahydrofolate => 5,10-Methenyltetrahydrofolate. 5,10-Methenyltetrahydrofolate + H2O <=> 10-Formyltetrahydrofolate + H+ (R01655, EC 3.5.4.9). Catalysed by methylenetetrahydrofolate dehydrogenase (NADP+) / methenyltetrahydrofolate cyclohydrolase: OPIT5_21585.
  5,10-Methenyltetrahydrofolate => 5,10-Methylenetetrahydrofolate. 5,10-Methylenetetrahydrofolate + NADP+ <=> 5,10-Methenyltetrahydrofolate + NADPH (R01220, EC 1.5.1.5). Catalysed by methylenetetrahydrofolate dehydrogenase (NADP+) / methenyltetrahydrofolate cyclohydrolase: OPIT5_21585.
  5,10-Methylenetetrahydrofolate => 5-Methyltetrahydrofolate. 5-Methyltetrahydrofolate + NAD+ <=> 5,10-Methylenetetrahydrofolate + NADH + H+ (R07168, EC 1.5.1.54). Catalysed by methylenetetrahydrofolate reductase (NADH): OPIT5_19790.
  Acetate => Acetyl-CoA. ATP + Acetate + CoA <=> AMP + Diphosphate + Acetyl-CoA (R00235, EC 6.2.1.1). Catalysed by acetyl-CoA synthetase: OPIT5_24325.

Name of this pathway: Carbon fixation pathways in prokaryotes - Opitutaceae bacterium TAV5
KEGG pathway obt00720
Class: Metabolism > Energy metabolism

Modules complete in this genome:
  Phosphate acetyltransferase-acetate kinase pathway, acetyl-CoA => acetate (M00579)
